# Vesicle trafficking > post-Golgi trafficking > coat protein recruiting > ARF-GTPase activation > class IV ARF-GAP protein

Organism: Petunia axillaris
Source: MapMan bin assignment (PLAZA 5.0)

Genes assigned to this bin (1):
- Peaxi162Scf00003g05391

Identifier: 22.3.2.3.4
Parent bin: Vesicle trafficking > post-Golgi trafficking > coat protein recruiting > ARF-GTPase activation
